Organism: Cucumis sativus L.
Source: MapMan bin assignment (PLAZA 5.0)

Genes assigned to this bin (1):
- CsaV3_7G002440

MapMan bin: Amino acid metabolism > biosynthesis > shikimate family > tryptophan > indole-3-glycerol phosphate synthase
Identifier: 4.1.5.3.4
Parent bin: Amino acid metabolism > biosynthesis > shikimate family > tryptophan
